cytokinins degradation

Organism: Phyllostachys edulis
Source: MosobambooCyc enzyme list, placed on PMN pathways by enzyme name (computationally predicted pathway/genome database)

Identifier: PWY-2841
Synonyms: Cytokinins oxidation
Pathway class: Cytokinin Degradation; Metabolic Clusters
Evidence in the reference record: author statement, experimental
References: PMID 11154345, 12721786

Summary (from the reference record of this pathway):
Cytokinins, which are N6-substituted purine derivatives, are a class of plant hormones that plays important physiological roles in plants, from promotion of cell division, to release of lateral buds from apical dominance or delay of senescence. Cytokinin homeostasis is regulated by the rate of biosynthesis, import, conjugation (mainly in the form of glycosides) and degradation. Cytokinins are irreversibly degraded by cytokinin oxidases which catalyse cleavage of the N6-isopentenyl-side chain resulting in formation of adenine-type compounds. Cytokinins isopentenyladenine, zeatins and their ribosides are cleaved in a single enzymatic step by oxidative side chain cleavage. This activity has been recorded in many plants and is thought to plant a key role in controlling cytokinin levels in plants.

Reactions in order:
1. trans-zeatin riboside + H2O + FAD + H+ => adenosine + 3-methyl-4-trans-hydroxy-2-butenal + FADH2 (EC 1.5.99; RXN-4681)
   no enzyme is linked to this step in the database
2. cis-zeatin + H2O + FAD + H+ => 3-methyl-4-cis-hydroxy-2-butenal + adenine + FADH2 (EC 1.5.99; RXN-4662)
   no enzyme is linked to this step in the database
3. trans-zeatin + H2O + FAD + H+ => adenine + 3-methyl-4-trans-hydroxy-2-butenal + FADH2 (EC 1.5.99; RXN-4661)
   enzyme: trans-zeatin:FAD oxidoreductase, encoded by PH02Gene28415, PH02Gene43811, PH02Gene06282
4. isopentenyl adenosine + H2O + FAD + H+ => adenosine + 3-methylbut-2-enal + FADH2 (EC 1.5.99; RXN-4641)
   no enzyme is linked to this step in the database
5. N6-dimethylallyladenine + FAD + H2O + H+ => 3-methylbut-2-enal + adenine + FADH2 (EC 1.5.99; RXN-4621)
   enzyme: isopentenyladenine:FAD oxidoreductase, encoded by PH02Gene28415, PH02Gene43811, PH02Gene06282

Genes (3): PH02Gene28415, PH02Gene43811, PH02Gene06282
